Organism: Actinomyces respiraculi. Proteins placed by automatic annotation (unreviewed entries).

Sub-pathway: 2-amino-4-hydroxy-6-hydroxymethyl-7,8-dihydropteridine diphosphate from 7,8-dihydroneopterin triphosphate
Step 4 of 4: 2-amino-4-hydroxy-6-hydroxymethyldihydropteridine diphosphokinase (EC 2.7.6.3); dihydroneopterin aldolase (EC 4.1.2.25). Genes: folK (ID810_10315, A0A7T0LK32)
  6-hydroxymethyl-7,8-dihydropterin + ATP = (7,8-dihydropterin-6-yl)methyl diphosphate + AMP + H(+) [RHEA:11412]
  7,8-dihydroneopterin = 6-hydroxymethyl-7,8-dihydropterin + glycolaldehyde [RHEA:10540]

Sub-pathway: 7,8-dihydrofolate from 2-amino-4-hydroxy-6-hydroxymethyl-7,8-dihydropteridine diphosphate and 4-aminobenzoate
Step 1 of 2: dihydropteroate synthase (EC 2.5.1.15). Genes: folP (ID810_10320, A0A7T0LNH4)
  (7,8-dihydropterin-6-yl)methyl diphosphate + 4-aminobenzoate = 7,8-dihydropteroate + diphosphate [RHEA:19949]

Not placed at a step:
Other members. Genes: ID810_03600 (A0A7T0PXX0)

Pathway: tetrahydrofolate biosynthesis (cofactor biosynthesis) in Actinomyces respiraculi.
